A KEGG organism pathway
Organism: Curtobacterium flaccumfaciens pv. flaccumfaciens P990 (Prokaryotes > Bacteria > Actinomycetota > Curtobacterium)
Genes are placed on KEGG's reference pathway by orthology. The organism may not use every step.

## Reaction sequence 1
Step 1: Acetyl-CoA <=> Acetyl phosphate. Acetyl-CoA + Orthophosphate <=> CoA + Acetyl phosphate (R00230, EC 2.3.1.8). Catalysed by phosphate acetyltransferase: pta (GBG65_01005).
Step 2: Acetyl phosphate <=> Acetate. ATP + Acetate <=> ADP + Acetyl phosphate (R00315, EC 2.7.2.1). Catalysed by acetate kinase: GBG65_01000.

## Further reactions
- Taurine => 5-L-Glutamyl-taurine. (5-L-Glutamyl)-peptide + Taurine <=> Peptide + 5-L-Glutamyl-taurine (R01687, EC 2.3.2.2). Catalysed by gamma-glutamyltranspeptidase / glutathione hydrolase: GBG65_08450.
- L-Alanine <=> Pyruvate. L-Alanine + NAD+ + H2O <=> Pyruvate + Ammonia + NADH + H+ (R00396, EC 1.4.1.1). Catalysed by alanine dehydrogenase: ald (GBG65_01985).

This pathway is Taurine and hypotaurine metabolism - Curtobacterium flaccumfaciens pv. flaccumfaciens P990.
KEGG pathway cqf00430
Class: Metabolism > Metabolism of other amino acids

## Modules complete in this genome
- Phosphate acetyltransferase-acetate kinase pathway, acetyl-CoA => acetate (M00579)
